2-deoxy-D-ribose 1-phosphate degradation in Xenorhabdus thuongxuanensis

Class: Carbohydrate degradation. Proteins placed by automatic annotation (unreviewed entries).

Sub-pathway: D-glyceraldehyde 3-phosphate and acetaldehyde from 2-deoxy-alpha-D-ribose 1-phosphate
Step 2 of 2: deoxyribose-phosphate aldolase (EC 4.1.2.4). Genes: deoC (Xentx_02341, A0A1Q5U0K2)
  2-deoxy-D-ribose 5-phosphate = D-glyceraldehyde 3-phosphate + acetaldehyde [RHEA:12821]
